UMP biosynthesis via de novo pathway in Thermosipho melanesiensis BI429

Class: Pyrimidine metabolism. Proteins placed by automatic annotation (unreviewed entries).

Sub-pathway: (S)-dihydroorotate from bicarbonate
Step 2 of 3: aspartate carbamoyltransferase (EC 2.1.3.2). Genes: Tmel_1193 (A6LM96)
  carbamoyl phosphate + L-aspartate = N-carbamoyl-L-aspartate + phosphate + H(+) [RHEA:20013]

Sub-pathway: UMP from orotate
Step 2 of 2: orotidine-5'-phosphate decarboxylase (EC 4.1.1.23). Genes: Tmel_0268 (A6LJP1)
  orotidine 5'-phosphate + H(+) = UMP + CO2 [RHEA:11596]

Not placed at a step:
Member: dihydrouracil dehydrogenase (NAD(+)) (EC 1.3.1.1). Genes: Tmel_0121 (A6LJ97)
  5,6-dihydrouracil + NAD(+) = uracil + NADH + H(+) [RHEA:20189]
  5,6-dihydrothymine + NAD(+) = thymine + NADH + H(+) [RHEA:28791]
Other members. Genes: Tmel_0267 (A6LJP0)
